One subsystem of EMBL GEMs Virgibacillus soli PL205, a genome-scale metabolic model of Virgibacillus soli PL205: 26 reactions and 11 genes.
The model file names no subsystems; reactions are grouped by the subsystem or pathway that their identifiers have in BiGG, VMH, KEGG or MetaCyc, so a group may be only a fragment of its pathway.

- H+ [cytosol] + 2 Chloride [periplasm] => 2 Chloride [cytosol] + H+ [periplasm]. Chloride transport out via proton antiport (2:1) (periplasm), no gene assigned.
- 4 Cu+ + 4 H+ + O2 => 4 Cu2+ + 2 H2O in the periplasm. Cuprous Oxidase (Cu+1) (EC 1.16.3), encoded by WP_057986125.1.
- Cu2+ [periplasm] => Cu2+ [cytosol]. Copper transport in via permease (no H+), encoded by WP_057984973.1.
- ATP [cytosol] + Cu2+ [cytosol] + H2O [cytosol] => ADP [cytosol] + H+ [cytosol] + Phosphate [cytosol] + Cu2+ [periplasm]. Copper (Cu+2) ABC transporter (periplasm) (EC 3.6.3.4), encoded by WP_057983992.1 or WP_057986135.1.
- Reduced FMN + Methanesulfonate + O2 => Formaldehyde + FMN + H+ + H2O + Sulfite in the cytosol. FMNH2-dependent monooxygenase (methanesulfonate) (EC 1.14.14.5), no gene assigned.
- Butanesulfonate + Reduced FMN + O2 => Butanal + FMN + H+ + H2O + Sulfite in the cytosol. FMNH2-dependent monooxygenase (butanesulfonate) (EC 1.14.14.5), no gene assigned.
- ATP [cytosol] + H2O [cytosol] + Fe2+ [periplasm] => ADP [cytosol] + Fe2+ [cytosol] + H+ [cytosol] + Phosphate [cytosol]. Iron (II) transport via ABC system (periplasm), encoded by WP_057981753.1 or WP_057982898.1.
- Fe2+ [periplasm] => Fe2+ [cytosol]. Iron (+2) transport in via permease (no H+), encoded by WP_057984973.1.
- 4 Fe2+ + 4 H+ + O2 => 4 Fe3+ + 2 H2O in the periplasm. Ferroxidase (EC 1.16.3.1), encoded by WP_057986125.1.
- ATP [cytosol] + H2O [cytosol] + Hg2+ [cytosol] => ADP [cytosol] + H+ [cytosol] + Phosphate [cytosol] + Hg2+ [periplasm]. Mercury (Hg+2) ABC transporter (periplasm), encoded by WP_057983992.1 or WP_057986135.1.
- Potassium [cytosol] + H+ [periplasm] => H+ [cytosol] + Potassium [periplasm]. Potassium transport out via proton antiport (periplasm), encoded by WP_057982312.1 or WP_057988077.1.
- ATP [cytosol] + H2O [cytosol] + Magnesium [periplasm] => ADP [cytosol] + H+ [cytosol] + Magnesium [cytosol] + Phosphate [cytosol]. Magnesium (Mg+2) ABC transporter (ubtake, periplasm) (EC 3.6.3.2), encoded by WP_057988554.1.
- Mn2+ [periplasm] => Mn2+ [cytosol]. Manganese transport in via permease (no H+), encoded by WP_057984973.1.
- ATP [cytosol] + H2O [cytosol] + Molybdate [periplasm] => ADP [cytosol] + H+ [cytosol] + Molybdate [cytosol] + Phosphate [cytosol]. Molybdate transport via ABC system (periplasm) (EC 3.6.3.29), no gene assigned.
- Sodium [cytosol] + H+ [periplasm] => H+ [cytosol] + Sodium [periplasm]. Sodium transport out via proton antiport (cytoplasm to periplasm), encoded by WP_057982312.1 or WP_057988077.1 or WP_057988851.1.
- Ammonium [periplasm] <=> Ammonium [cytosol]. Ammonia reversible transport (periplasm), spontaneous (no gene).
- ATP [cytosol] + H2O [cytosol] + Nickel [cytosol] => ADP [cytosol] + H+ [cytosol] + Phosphate [cytosol] + Nickel [periplasm]. Nickle (Ni+2) ABC transporter (periplasm) (EC 3.6.3.24), encoded by WP_057983992.1 or WP_057986135.1.
- H+ [periplasm] + Nitrite [periplasm] <=> H+ [cytosol] + Nitrite [cytosol]. Nitrite transport in via proton symport, reversible (periplasm), encoded by WP_057986471.1.
- O2 [periplasm] <=> O2 [cytosol]. O2 transport via diffusion (periplasm), spontaneous (no gene).
- ATP [cytosol] + H2O [cytosol] + Sulfate [periplasm] => ADP [cytosol] + H+ [cytosol] + Phosphate [cytosol] + Sulfate [cytosol]. Sulfate transport via ABC system (periplasm) (EC 3.6.3.25), no gene assigned.
- ATP [cytosol] + Cadmium [cytosol] + H2O [cytosol] => ADP [cytosol] + H+ [cytosol] + Phosphate [cytosol] + Cadmium [periplasm]. Cadmium (Cd+2) ABC transporter (periplasm) (EC 3.6.3.46), encoded by WP_057983992.1 or WP_057986135.1.
- Cadmium [periplasm] => Cadmium [cytosol]. Cadmium (+2) transport in via permease (no H+), encoded by WP_057984973.1.
- ATP [cytosol] + Co2+ [cytosol] + H2O [cytosol] => ADP [cytosol] + H+ [cytosol] + Phosphate [cytosol] + Co2+ [periplasm]. Cobalt (Co+2) ABC transporter (periplasm), encoded by WP_057983992.1 or WP_057986135.1.
- Co2+ [periplasm] => Co2+ [cytosol]. Cobalt transport in via permease (no H+), encoded by WP_057984973.1.
- ATP [cytosol] + H2O [cytosol] + Zinc [cytosol] => ADP [cytosol] + H+ [cytosol] + Phosphate [cytosol] + Zinc [periplasm]. Zinc (Zn+2) ABC transporter, efflux (periplasm) (EC 3.6.3.5), encoded by WP_057983992.1 or WP_057986135.1.
- Zinc [periplasm] => Zinc [cytosol]. Zinc transport in via permease (no H+), encoded by WP_057984973.1.

Subsystem: Inorganic Ion Transport and Metabolism